EMBL GEMs Microvirga flocculans ATCC BAA 817: Butanoate metabolism
Organism: Microvirga flocculans ATCC BAA 817
3 reactions and 2 genes.
The model file names no subsystems; reactions are grouped by the subsystem or pathway that their identifiers have in BiGG, VMH, KEGG or MetaCyc, so a group may be only a fragment of its pathway.

- NAD+ + R Acetoin => H+ + NADH + Diacetyl in the cytosol. Acetoin dehydrogenase (EC 1.1.1.303), encoded by WP_027317235.1.
- NADP+ + R Acetoin => H+ + NADPH + Diacetyl in the cytosol. Acetoin dehydrogenase, encoded by WP_027317235.1.
- CO2 + H2O <=> H+ + Bicarbonate in the cytosol. HCO3 equilibration reaction (EC 4.2.1.1), encoded by WP_027316714.1 (can also be spontaneous).